Organism: Iodidimonas gelatinilytica. Proteins placed by automatic annotation (unreviewed entries).

Sub-pathway: sirohydrochlorin from precorrin-2
Step 1 of 1: precorrin-2 dehydrogenase (EC 1.3.1.76). Genes: JCM17845_21510 (A0A5A7MNM9)
  precorrin-2 + NAD(+) = sirohydrochlorin + NADH + 2 H(+) [RHEA:15613]

Not placed at a step:
Other members. Genes: JCM17845_21520 (A0A5A7N362)

Pathway: siroheme biosynthesis (porphyrin-containing compound metabolism) in Iodidimonas gelatinilytica.
